# Secondary metabolism > phenolics > flavonoid biosynthesis > flavonols

Organism: Oryza sativa ssp. japonica
Source: MapMan bin assignment (PLAZA 5.0)

Secondary metabolism > phenolics > flavonoid biosynthesis > flavonols > flavonol synthase (1):
LOC4330843

Identifier: 9.2.2.6
Parent bin: Secondary metabolism > phenolics > flavonoid biosynthesis
Child terms with annotated genes: Secondary metabolism > phenolics > flavonoid biosynthesis > flavonols > flavonol synthase (1)
